RNA processing > RNA surveillance > exosome complex > EXO9 core complex > component CSL4
Anthoceros agrestis, MapMan bin assignment (PLAZA 5.0)

Identifier: 16.4.1.1.8
Parent bin: RNA processing > RNA surveillance > exosome complex > EXO9 core complex

Genes assigned to this bin (1):
- AagrBONN_evm.TU.Sc2ySwM_228.3966
